Organism: Oecophyllibacter saccharovorans. Proteins placed by automatic annotation (unreviewed entries).

Member: enoyl-[acyl-carrier-protein] reductase (NADH) (EC 1.3.1.9). Genes: fabI (E3202_01725, A0A506UQZ9)
  a 2,3-saturated acyl-[ACP] + NAD(+) = a (2E)-enoyl-[ACP] + NADH + H(+) [RHEA:10240]
Member: beta-ketoacyl-[acyl-carrier-protein] synthase III (EC 2.3.1.180). Genes: fabH (E3202_02230, A0A506UR09)
  malonyl-[ACP] + acetyl-CoA + H(+) = 3-oxobutanoyl-[ACP] + CO2 + CoA [RHEA:12080]
Member: 3-oxoacyl-[acyl-carrier-protein] reductase (EC 1.1.1.100). Genes: fabG (E3202_01540, A0A506US19)
  a (3R)-hydroxyacyl-[ACP] + NADP(+) = a 3-oxoacyl-[ACP] + NADPH + H(+) [RHEA:17397]
Member: beta-ketoacyl-[acyl-carrier-protein] synthase I (EC 2.3.1.41); beta-ketoacyl-[acyl-carrier-protein] synthase II (EC 2.3.1.179). Genes: fabF (E3202_01530, A0A506US26)
  a fatty acyl-[ACP] + malonyl-[ACP] + H(+) = a 3-oxoacyl-[ACP] + holo-[ACP] + CO2 [RHEA:22836]
  (9Z)-hexadecenoyl-[ACP] + malonyl-[ACP] + H(+) = 3-oxo-(11Z)-octadecenoyl-[ACP] + holo-[ACP] + CO2 [RHEA:55040]
Other members. Genes: E3202_07225 (A0A506ULR3), acpP (E3202_01535, A0A506US15)

Pathway: fatty acid biosynthesis (lipid metabolism) in Oecophyllibacter saccharovorans.
